# Taurine and hypotaurine metabolism - Stanieria cyanosphaera
KEGG pathway scs00430
Organism: Stanieria cyanosphaera (Prokaryotes > Bacteria > Cyanobacteriota > Stanieria)
Genes are placed on KEGG's reference pathway by orthology. The organism may not use every step.
Class: Metabolism > Metabolism of other amino acids

Reactions:
  Acetyl phosphate <=> Acetate. ATP + Acetate <=> ADP + Acetyl phosphate (R00315, EC 2.7.2.1). Catalysed by acetate kinase: Sta7437_0930.
  Taurine => 5-L-Glutamyl-taurine. (5-L-Glutamyl)-peptide + Taurine <=> Peptide + 5-L-Glutamyl-taurine (R01687, EC 2.3.2.2). Catalysed by gamma-glutamyltranspeptidase / glutathione hydrolase: Sta7437_0202, Sta7437_3578.
  L-Alanine <=> Pyruvate. L-Alanine + NAD+ + H2O <=> Pyruvate + Ammonia + NADH + H+ (R00396, EC 1.4.1.1). Catalysed by alanine dehydrogenase: Sta7437_1915.
